Xylene degradation in Sandaracinobacteroides hominis
Subsystem of 2780086.3 (emmamglass/ProbioticsAndWomensHealth), a genome-scale metabolic model of Sandaracinobacteroides hominis. It holds 6 reactions and 3 genes.
The model file names no subsystems; reactions are grouped by the subsystem or pathway that their identifiers have in BiGG, VMH, KEGG or MetaCyc, so a group may be only a fragment of its pathway.
Identifiers like apn:Asphe3_22180 are KEGG genes, often of other species, which seem to stand in for this genome's matching genes.

- 4-Methylcatechol + O2 -> 2-Hydroxy-5-methyl-cis,cis-muconic semialdehyde + H+ in the cytosol. 4-Methylcatechol:oxygen 2,3-oxidoreductase(decyclizing) (EC 1.13.11.2), encoded by apn:Asphe3_22180.
- 3-Methylcatechol + O2 -> 2-Hydroxy-6-oxo-hept-2,4-dienoate + H+ in the cytosol. 3-Methylcatechol:oxygen 2,3-oxidoreductase(decyclizing) (EC 1.13.11.2), encoded by apn:Asphe3_22180.
- 2-Hydroxy-5-methyl-cis,cis-muconate <-> 2-Oxo-5-methyl-cis-muconate in the cytosol. 2-Hydroxy-5-Methyl-Cis,Cis-Muconate 2-Oxo-5-Methyl-Cis-Muconate Isomerase (EC 5.3.2.-), encoded by mcg:GL4_0575.
- 4-Tolylcarbinol + NAD <-> p-Tolualdehyde + NADH + H+ in the cytosol. 4-Methylbenzyl alcohol:NAD+ oxidoreductase (EC 1.1.1.90), encoded by not:C7W88_16030.
- 2-Methylbenzyl alcohol + NAD <-> o-Tolualdehyde + NADH + H+ in the cytosol. rxn03650 (EC 1.1.1.90), encoded by not:C7W88_16030.
- 3-methylbenzylalcohol + NAD <-> m-Tolualdehyde + NADH + H+ in the cytosol. Benzyl alcohol dehydrogenase (EC 1.1.1.90), encoded by not:C7W88_16030.

Genes: apn:Asphe3_22180, mcg:GL4_0575, not:C7W88_16030